# Inositol phosphate metabolism - Spongiibacter sp. IMCC21906
KEGG pathway spoi00562
Organism: Spongiibacter sp. IMCC21906 (Prokaryotes > Bacteria > other Gammaproteobacteria > Spongiibacter)
Genes are placed on KEGG's reference pathway by orthology. The organism may not use every step.
Class: Metabolism > Carbohydrate metabolism

Reactions
  1D-myo-Inositol 3-phosphate => myo-Inositol. 1D-myo-Inositol 3-phosphate + H2O <=> myo-Inositol + Orthophosphate (R01187, EC 3.1.3.25). Catalysed by myo-inositol-1(or 4)-monophosphatase: IMCC21906_01891.
  Inositol 1-phosphate => myo-Inositol. Inositol 1-phosphate + H2O <=> myo-Inositol + Orthophosphate (R01185, EC 3.1.3.25). Catalysed by myo-inositol-1(or 4)-monophosphatase: IMCC21906_01891.
  Glycerone phosphate => D-Glyceraldehyde 3-phosphate. D-Glyceraldehyde 3-phosphate <=> Glycerone phosphate (R01015, EC 5.3.1.1). Catalysed by triosephosphate isomerase (TIM): IMCC21906_03126.
  myo-Inositol 4-phosphate => myo-Inositol. myo-Inositol 4-phosphate + H2O <=> myo-Inositol + Orthophosphate (R01186, EC 3.1.3.25). Catalysed by myo-inositol-1(or 4)-monophosphatase: IMCC21906_01891.
  Phytic acid => D-myo-Inositol 1,2,4,5,6-pentakisphosphate. Phytic acid + H2O <=> D-myo-Inositol 1,2,4,5,6-pentakisphosphate + Orthophosphate (R03371, EC 3.1.3.8). Catalysed by 3-phytase: IMCC21906_03243.
